Alanine, aspartate and glutamate metabolism - Tropheryma whipplei Twist
KEGG pathway twh00250
Organism: Tropheryma whipplei Twist (Prokaryotes > Bacteria > Actinomycetota > Tropheryma)
Genes are placed on KEGG's reference pathway by orthology. The organism may not use every step.
Class: Metabolism > Amino acid metabolism

Reactions:
* 4-Aminobutanoate <=> Succinate semialdehyde. 4-Aminobutanoate + 2-Oxoglutarate <=> Succinate semialdehyde + L-Glutamate (R01648, EC 2.6.1.19). Catalysed by 4-aminobutyrate aminotransferase / (S)-3-amino-2-methylpropionate transaminase / 5-aminovalerate transaminase: gabT (TWT_633).
* L-Glutamate => L-Glutamine. ATP + L-Glutamate + Ammonia <=> ADP + Orthophosphate + L-Glutamine (R00253, EC 6.3.1.2). Catalysed by glutamine synthetase: glnA (TWT_261).
* L-Glutamine => Ammonia + L-Glutamate. L-Glutamine + H2O <=> L-Glutamate + Ammonia (R00256, EC 3.5.1.2, 6.3.5.5). Catalysed by carbamoyl-phosphate synthase large subunit: carB (TWT_365); carbamoyl-phosphate synthase small subunit: carA (TWT_366); phosphoribosylformylglycinamidine synthase subunit PurQ / glutaminase: purQ (TWT_795).
* L-Glutamine => Carbamoyl phosphate. 2 ATP + L-Glutamine + HCO3- + H2O <=> 2 ADP + Orthophosphate + L-Glutamate + Carbamoyl phosphate (R00575, EC 6.3.5.5). Catalysed by carbamoyl-phosphate synthase large subunit: carB; carbamoyl-phosphate synthase small subunit: carA.
* L-Glutamine => D-Glucosamine 6-phosphate. L-Glutamine + D-Fructose 6-phosphate <=> L-Glutamate + D-Glucosamine 6-phosphate (R00768, EC 2.6.1.16). Catalysed by glutamine---fructose-6-phosphate transaminase (isomerizing): glmS (TWT_606).
* L-Glutamine => 5-Phosphoribosylamine. 5-Phosphoribosylamine + Diphosphate + L-Glutamate <=> L-Glutamine + 5-Phospho-alpha-D-ribose 1-diphosphate + H2O (R01072, EC 2.4.2.14). Catalysed by amidophosphoribosyltransferase: purF (TWT_723).
* L-Aspartate => N6-(1,2-Dicarboxyethyl)-AMP. GTP + IMP + L-Aspartate <=> GDP + Orthophosphate + N6-(1,2-Dicarboxyethyl)-AMP (R01135, EC 6.3.4.4). Catalysed by adenylosuccinate synthase: purA (TWT_792).
* N6-(1,2-Dicarboxyethyl)-AMP => Fumarate. N6-(1,2-Dicarboxyethyl)-AMP <=> Fumarate + AMP (R01083, EC 4.3.2.2). Catalysed by adenylosuccinate lyase: purB (TWT_791).
* L-Aspartate => N-Carbamoyl-L-aspartate. Carbamoyl phosphate + L-Aspartate <=> Orthophosphate + N-Carbamoyl-L-aspartate (R01397, EC 2.1.3.2). Catalysed by aspartate carbamoyltransferase catalytic subunit: pyrB (TWT_196).

Compounds on the reference map, across all species:
Ammonia; Pyruvate; L-Glutamate; 2-Oxoglutarate; Oxaloacetate; L-Alanine; Succinate; L-Aspartate; L-Glutamine; Fumarate; L-Asparagine; Citrate; Carbamoyl phosphate; Succinate semialdehyde; 4-Aminobutanoate; D-Glucosamine 6-phosphate; D-Aspartate; N-Carbamoyl-L-aspartate; 2-Oxoglutaramate; N-Acetyl-L-aspartate; 2-Oxosuccinamate; 5-Phosphoribosylamine; N-(L-Arginino)succinate; N6-(1,2-Dicarboxyethyl)-AMP; (S)-1-Pyrroline-5-carboxylate; N-Acetylaspartylglutamate; beta-Citryl-L-glutamate; N-Acetylaspartylglutamylglutamate
